Organism: Bordetella genomosp. 7. Proteins placed by automatic annotation (unreviewed entries).

Sub-pathway: menaquinol from 1,4-dihydroxy-2-naphthoate
Step 2 of 2: demethylmenaquinone methyltransferase (EC 2.1.1.163); 2-methoxy-6-polyprenyl-1,4-benzoquinol methylase (EC 2.1.1.201). Genes: ubiE (CAL19_01195, A0A261RR54)
  a 2-demethylmenaquinol + S-adenosyl-L-methionine = a menaquinol + S-adenosyl-L-homocysteine + H(+) [RHEA:42640]
  a 2-methoxy-6-(all-trans-polyprenyl)benzene-1,4-diol + S-adenosyl-L-methionine = a 5-methoxy-2-methyl-3-(all-trans-polyprenyl)benzene-1,4-diol + S-adenosyl-L-homocysteine + H(+) [RHEA:28286]

Pathway: menaquinone biosynthesis (quinol/quinone metabolism) in Bordetella genomosp. 7.
